ecHepG2 (ecModels, ecHepG2): Omega-3 fatty acid metabolism
Organism: Homo sapiens
193 reactions and 39 genes.

- EPA + H+ + NADPH + O2 => H2O + NADP+ + PGH3 in the nucleus. HMR_2582 (EC 1.14.99.1), encoded by TBCB.
- PGH3 => pmet_HMR_2584 in the nucleus. (arm), encoded by PTGES3 or PTGES2.
- pmet_HMR_2584 [nucleus] + 3.7037e-06 prot_Q15185 [extracellular] => prostaglandin E3 [nucleus]. (No1), encoded by PTGES3.
- prostaglandin E3 => pmet_HMR_2584_REV in the nucleus. (reversible) (arm), encoded by PTGES3 or PTGES2.
- 3.7037e-06 prot_Q15185 [extracellular] + pmet_HMR_2584_REV [nucleus] => PGH3 [nucleus]. (reversible) (No1), encoded by PTGES3.
- 3.7037e-06 prot_Q9H7Z7 [extracellular] + pmet_HMR_2584_REV [nucleus] => PGH3 [nucleus]. (reversible) (No2), encoded by PTGES2.
- pmet_HMR_2584 [nucleus] + 3.7037e-06 prot_Q9H7Z7 [extracellular] => prostaglandin E3 [nucleus]. (No2), encoded by PTGES2.
- H+ + linolenoyl-CoA + NADPH + O2 => pmet_HMR_2472 in the cytosol. (arm), encoded by FADS2 or FADS1 or FADS3.
- 0.0073409 prot_O95864 [extracellular] + pmet_HMR_2472 [cytosol] => (6Z,9Z,12Z,15Z)-octadecatetraenoyl-CoA [cytosol] + 2 H2O [cytosol] + NADP+ [cytosol]. (No1), encoded by FADS2.
- (6Z,9Z,12Z,15Z)-octadecatetraenoyl-CoA + malonyl-CoA => pmet_HMR_2475 in the cytosol. (arm), encoded by ELOVL5 or ELOVL1 or ELOVL7 or ELOVL6 or ELOVL2.
- 0.00010288 prot_Q9NYP7 [extracellular] + pmet_HMR_2475 [cytosol] => 3-keto-eicosa-8,11,14,17-all-cis-tetraenoyl-CoA [cytosol] + CO2 [cytosol] + CoA [cytosol]. (No1), encoded by ELOVL5.
- 3-keto-eicosa-8,11,14,17-all-cis-tetraenoyl-CoA [cytosol] + H+ [cytosol] + NADPH [cytosol] + 4.7893e-05 prot_Q53GQ0 [extracellular] => 3(S)-hydroxy-all-cis-8,11,14,17-eicosatetraenoyl-CoA [cytosol] + NADP+ [cytosol]. (No1), encoded by HSD17B12.
- 3(S)-hydroxy-all-cis-8,11,14,17-eicosatetraenoyl-CoA => pmet_HMR_2480 in the cytosol. (arm), encoded by HACD3 or HIGD2A or HACD1 or HACD2.
- 6.6138e-11 prot_Q9P035 [extracellular] + pmet_HMR_2480 [cytosol] => eicosa-(2E,8Z,11Z,14Z,17Z)-pentaenoyl-CoA [cytosol] + H2O [cytosol]. (No1), encoded by HACD3.
- eicosa-(2E,8Z,11Z,14Z,17Z)-pentaenoyl-CoA [cytosol] + H+ [cytosol] + NADPH [cytosol] + 0.0016244 prot_Q9NZ01 [extracellular] => (8Z,11Z,14Z,17Z)-eicosatetraenoyl-CoA [cytosol] + NADP+ [cytosol]. (No1), encoded by TECR.
- (8Z,11Z,14Z,17Z)-eicosatetraenoyl-CoA + H+ + NADPH + O2 => pmet_HMR_2484 in the cytosol. (arm), encoded by FADS2 or FADS1 or FADS3.
- 0.0073409 prot_O95864 [extracellular] + pmet_HMR_2484 [cytosol] => (5Z,8Z,11Z,14Z,17Z)-eicosapentaenoyl-CoA [cytosol] + 2 H2O [cytosol] + NADP+ [cytosol]. (No1), encoded by FADS2.
- (5Z,8Z,11Z,14Z,17Z)-eicosapentaenoyl-CoA + malonyl-CoA => pmet_HMR_2486 in the cytosol. (arm), encoded by ELOVL5 or ELOVL1 or ELOVL7 or ELOVL6 or ELOVL2.
- 0.00010288 prot_Q9NYP7 [extracellular] + pmet_HMR_2486 [cytosol] => 3-oxo-docosa-7,10,13,16,19-all-cis-pentaenoyl-CoA [cytosol] + CO2 [cytosol] + CoA [cytosol]. (No1), encoded by ELOVL5.
- 3-oxo-docosa-7,10,13,16,19-all-cis-pentaenoyl-CoA [cytosol] + H+ [cytosol] + NADPH [cytosol] + 4.7893e-05 prot_Q53GQ0 [extracellular] => 3(S)-hydroxy-docosa-7,10,13,16,19-all-cis-pentaenoyl-CoA [cytosol] + NADP+ [cytosol]. (No1), encoded by HSD17B12.
- 3(S)-hydroxy-docosa-7,10,13,16,19-all-cis-pentaenoyl-CoA => pmet_HMR_2491 in the cytosol. (arm), encoded by HACD3 or HIGD2A or HACD1 or HACD2.
- 6.6138e-11 prot_Q9P035 [extracellular] + pmet_HMR_2491 [cytosol] => 2-trans-7,10,13,16,19-all-cis-docosahexaenoyl-CoA [cytosol] + H2O [cytosol]. (No1), encoded by HACD3.
- 2-trans-7,10,13,16,19-all-cis-docosahexaenoyl-CoA [cytosol] + H+ [cytosol] + NADPH [cytosol] + 0.0016244 prot_Q9NZ01 [extracellular] => (7Z,10Z,13Z,16Z,19Z)-docosapentaenoyl-CoA [cytosol] + NADP+ [cytosol]. (No1), encoded by TECR.
- (7Z,10Z,13Z,16Z,19Z)-docosapentaenoyl-CoA + malonyl-CoA => pmet_HMR_2497 in the cytosol. (arm), encoded by ELOVL5 or ELOVL1 or ELOVL7 or ELOVL6 or ELOVL2.
- 0.00010288 prot_Q9NYP7 [extracellular] + pmet_HMR_2497 [cytosol] => 3-oxo-tetracosa-9,12,15,18,21-all-cis-pentaenoyl-CoA [cytosol] + CO2 [cytosol] + CoA [cytosol]. (No1), encoded by ELOVL5.
- 3-oxo-tetracosa-9,12,15,18,21-all-cis-pentaenoyl-CoA [cytosol] + H+ [cytosol] + NADPH [cytosol] + 4.7893e-05 prot_Q53GQ0 [extracellular] => 3(S)-hydroxy-tetracosa-9,12,15,18,21-all-cis-pentaenoyl-CoA [cytosol] + NADP+ [cytosol]. (No1), encoded by HSD17B12.
- 3(S)-hydroxy-tetracosa-9,12,15,18,21-all-cis-pentaenoyl-CoA => pmet_HMR_2501 in the cytosol. (arm), encoded by HACD3 or HIGD2A or HACD1 or HACD2.
- 6.6138e-11 prot_Q9P035 [extracellular] + pmet_HMR_2501 [cytosol] => 2-trans-9,12,15,18,21-all-cis-tetracosahexaenoyl-CoA [cytosol] + H2O [cytosol]. (No1), encoded by HACD3.
- 2-trans-9,12,15,18,21-all-cis-tetracosahexaenoyl-CoA [cytosol] + H+ [cytosol] + NADPH [cytosol] + 0.0016244 prot_Q9NZ01 [extracellular] => (9Z,12Z,15Z,18Z,21Z)-tetracosapentaenoyl-CoA [cytosol] + NADP+ [cytosol]. (No1), encoded by TECR.
- (9Z,12Z,15Z,18Z,21Z)-tetracosapentaenoyl-CoA + H+ + NADH + O2 => pmet_HMR_2505 in the cytosol. (arm), encoded by FADS2 or FADS1 or FADS3.
- 0.0073409 prot_O95864 [extracellular] + pmet_HMR_2505 [cytosol] => (6Z,9Z,12Z,15Z,18Z,21Z)-tetracosahexaenoyl-CoA [cytosol] + 2 H2O [cytosol] + NAD+ [cytosol]. (No1), encoded by FADS2.
- 0.00079365 prot_O60427 [extracellular] + pmet_HMR_2505 [cytosol] => (6Z,9Z,12Z,15Z,18Z,21Z)-tetracosahexaenoyl-CoA [cytosol] + 2 H2O [cytosol] + NAD+ [cytosol]. (No2), encoded by FADS1.
- 0.00079365 prot_Q9Y5Q0 [extracellular] + pmet_HMR_2505 [cytosol] => (6Z,9Z,12Z,15Z,18Z,21Z)-tetracosahexaenoyl-CoA [cytosol] + 2 H2O [cytosol] + NAD+ [cytosol]. (No3), encoded by FADS3.
- 6.6138e-11 prot_Q9BW72 [extracellular] + pmet_HMR_2501 [cytosol] => 2-trans-9,12,15,18,21-all-cis-tetracosahexaenoyl-CoA [cytosol] + H2O [cytosol]. (No2), encoded by HIGD2A.
- 6.6138e-11 prot_B0YJ81 [extracellular] + pmet_HMR_2501 [cytosol] => 2-trans-9,12,15,18,21-all-cis-tetracosahexaenoyl-CoA [cytosol] + H2O [cytosol]. (No3), encoded by HACD1.
- 6.6138e-11 prot_Q6Y1H2 [extracellular] + pmet_HMR_2501 [cytosol] => 2-trans-9,12,15,18,21-all-cis-tetracosahexaenoyl-CoA [cytosol] + H2O [cytosol]. (No4), encoded by HACD2.
- 0.00010288 prot_Q9BW60 [extracellular] + pmet_HMR_2497 [cytosol] => 3-oxo-tetracosa-9,12,15,18,21-all-cis-pentaenoyl-CoA [cytosol] + CO2 [cytosol] + CoA [cytosol]. (No2), encoded by ELOVL1.
- 0.00010288 prot_A1L3X0 [extracellular] + pmet_HMR_2497 [cytosol] => 3-oxo-tetracosa-9,12,15,18,21-all-cis-pentaenoyl-CoA [cytosol] + CO2 [cytosol] + CoA [cytosol]. (No3), encoded by ELOVL7.
- 0.00010288 prot_Q9H5J4 [extracellular] + pmet_HMR_2497 [cytosol] => 3-oxo-tetracosa-9,12,15,18,21-all-cis-pentaenoyl-CoA [cytosol] + CO2 [cytosol] + CoA [cytosol]. (No4), encoded by ELOVL6.
- 0.00010288 prot_Q9NXB9 [extracellular] + pmet_HMR_2497 [cytosol] => 3-oxo-tetracosa-9,12,15,18,21-all-cis-pentaenoyl-CoA [cytosol] + CO2 [cytosol] + CoA [cytosol]. (No5), encoded by ELOVL2.
- 6.6138e-11 prot_Q9BW72 [extracellular] + pmet_HMR_2491 [cytosol] => 2-trans-7,10,13,16,19-all-cis-docosahexaenoyl-CoA [cytosol] + H2O [cytosol]. (No2), encoded by HIGD2A.
- 6.6138e-11 prot_B0YJ81 [extracellular] + pmet_HMR_2491 [cytosol] => 2-trans-7,10,13,16,19-all-cis-docosahexaenoyl-CoA [cytosol] + H2O [cytosol]. (No3), encoded by HACD1.
- 6.6138e-11 prot_Q6Y1H2 [extracellular] + pmet_HMR_2491 [cytosol] => 2-trans-7,10,13,16,19-all-cis-docosahexaenoyl-CoA [cytosol] + H2O [cytosol]. (No4), encoded by HACD2.
- 0.00010288 prot_Q9BW60 [extracellular] + pmet_HMR_2486 [cytosol] => 3-oxo-docosa-7,10,13,16,19-all-cis-pentaenoyl-CoA [cytosol] + CO2 [cytosol] + CoA [cytosol]. (No2), encoded by ELOVL1.
- 0.00010288 prot_A1L3X0 [extracellular] + pmet_HMR_2486 [cytosol] => 3-oxo-docosa-7,10,13,16,19-all-cis-pentaenoyl-CoA [cytosol] + CO2 [cytosol] + CoA [cytosol]. (No3), encoded by ELOVL7.
- 0.00010288 prot_Q9H5J4 [extracellular] + pmet_HMR_2486 [cytosol] => 3-oxo-docosa-7,10,13,16,19-all-cis-pentaenoyl-CoA [cytosol] + CO2 [cytosol] + CoA [cytosol]. (No4), encoded by ELOVL6.
- 0.00010288 prot_Q9NXB9 [extracellular] + pmet_HMR_2486 [cytosol] => 3-oxo-docosa-7,10,13,16,19-all-cis-pentaenoyl-CoA [cytosol] + CO2 [cytosol] + CoA [cytosol]. (No5), encoded by ELOVL2.
- 0.00079365 prot_O60427 [extracellular] + pmet_HMR_2484 [cytosol] => (5Z,8Z,11Z,14Z,17Z)-eicosapentaenoyl-CoA [cytosol] + 2 H2O [cytosol] + NADP+ [cytosol]. (No2), encoded by FADS1.
- 0.00079365 prot_Q9Y5Q0 [extracellular] + pmet_HMR_2484 [cytosol] => (5Z,8Z,11Z,14Z,17Z)-eicosapentaenoyl-CoA [cytosol] + 2 H2O [cytosol] + NADP+ [cytosol]. (No3), encoded by FADS3.
- (8Z,11Z,14Z,17Z)-eicosatetraenoyl-CoA + malonyl-CoA => pmet_HMR_2515 in the cytosol. (arm), encoded by ELOVL5 or ELOVL1 or ELOVL7 or ELOVL6 or ELOVL2.
- 0.00010288 prot_Q9NYP7 [extracellular] + pmet_HMR_2515 [cytosol] => 3-oxo-docosa-10,13,16,19-all-cis-tetraenoyl-CoA [cytosol] + CO2 [cytosol] + CoA [cytosol]. (No1), encoded by ELOVL5.
- 3-oxo-docosa-10,13,16,19-all-cis-tetraenoyl-CoA [cytosol] + H+ [cytosol] + NADPH [cytosol] + 4.7893e-05 prot_Q53GQ0 [extracellular] => 3(S)-hydroxy-docosa-10,13,16,19-all-cis-tetraenoyl-CoA [cytosol] + NADP+ [cytosol]. (No1), encoded by HSD17B12.
- 3(S)-hydroxy-docosa-10,13,16,19-all-cis-tetraenoyl-CoA => pmet_HMR_2518 in the cytosol. (arm), encoded by HACD3 or HIGD2A or HACD1 or HACD2.
- 6.6138e-11 prot_Q9P035 [extracellular] + pmet_HMR_2518 [cytosol] => H2O [cytosol] + trans,cis,cis,cis,cis-2,10,13,16,19-docosapentaenoyl-CoA [cytosol]. (No1), encoded by HACD3.
- H+ [cytosol] + NADPH [cytosol] + trans,cis,cis,cis,cis-2,10,13,16,19-docosapentaenoyl-CoA [cytosol] + 0.0016244 prot_Q9NZ01 [extracellular] => 10,13,16,19-docosatetraenoyl-CoA [cytosol] + NADP+ [cytosol]. (No1), encoded by TECR.
- 10,13,16,19-docosatetraenoyl-CoA + malonyl-CoA => pmet_HMR_2522 in the cytosol. (arm), encoded by ELOVL5 or ELOVL1 or ELOVL7 or ELOVL6 or ELOVL2.
- 0.00010288 prot_Q9NYP7 [extracellular] + pmet_HMR_2522 [cytosol] => 3-oxo-tetracosa-12,15,18,21-all-cis-tetraenoyl-CoA [cytosol] + CO2 [cytosol] + CoA [cytosol]. (No1), encoded by ELOVL5.
- 3-oxo-tetracosa-12,15,18,21-all-cis-tetraenoyl-CoA [cytosol] + H+ [cytosol] + NADPH [cytosol] + 4.7893e-05 prot_Q53GQ0 [extracellular] => 3(S)-hydroxy-tetracosa-12,15,18,21-all-cis-tetraenoyl-CoA [cytosol] + NADP+ [cytosol]. (No1), encoded by HSD17B12.
- 3(S)-hydroxy-tetracosa-12,15,18,21-all-cis-tetraenoyl-CoA => pmet_HMR_2526 in the cytosol. (arm), encoded by HACD3 or HIGD2A or HACD1 or HACD2.
- 6.6138e-11 prot_Q9P035 [extracellular] + pmet_HMR_2526 [cytosol] => H2O [cytosol] + trans,cis,cis,cis,cis-2,12,15,18,21-tetracosapentaenoyl-CoA [cytosol]. (No1), encoded by HACD3.
- H+ [cytosol] + NADPH [cytosol] + trans,cis,cis,cis,cis-2,12,15,18,21-tetracosapentaenoyl-CoA [cytosol] + 0.0016244 prot_Q9NZ01 [extracellular] => 12,15,18,21-tetracosatetraenoyl-CoA [cytosol] + NADP+ [cytosol]. (No1), encoded by TECR.
- 6.6138e-11 prot_Q9BW72 [extracellular] + pmet_HMR_2526 [cytosol] => H2O [cytosol] + trans,cis,cis,cis,cis-2,12,15,18,21-tetracosapentaenoyl-CoA [cytosol]. (No2), encoded by HIGD2A.
- 6.6138e-11 prot_B0YJ81 [extracellular] + pmet_HMR_2526 [cytosol] => H2O [cytosol] + trans,cis,cis,cis,cis-2,12,15,18,21-tetracosapentaenoyl-CoA [cytosol]. (No3), encoded by HACD1.
- 6.6138e-11 prot_Q6Y1H2 [extracellular] + pmet_HMR_2526 [cytosol] => H2O [cytosol] + trans,cis,cis,cis,cis-2,12,15,18,21-tetracosapentaenoyl-CoA [cytosol]. (No4), encoded by HACD2.
- 0.00010288 prot_Q9BW60 [extracellular] + pmet_HMR_2522 [cytosol] => 3-oxo-tetracosa-12,15,18,21-all-cis-tetraenoyl-CoA [cytosol] + CO2 [cytosol] + CoA [cytosol]. (No2), encoded by ELOVL1.
- 0.00010288 prot_A1L3X0 [extracellular] + pmet_HMR_2522 [cytosol] => 3-oxo-tetracosa-12,15,18,21-all-cis-tetraenoyl-CoA [cytosol] + CO2 [cytosol] + CoA [cytosol]. (No3), encoded by ELOVL7.
- 0.00010288 prot_Q9H5J4 [extracellular] + pmet_HMR_2522 [cytosol] => 3-oxo-tetracosa-12,15,18,21-all-cis-tetraenoyl-CoA [cytosol] + CO2 [cytosol] + CoA [cytosol]. (No4), encoded by ELOVL6.
- 0.00010288 prot_Q9NXB9 [extracellular] + pmet_HMR_2522 [cytosol] => 3-oxo-tetracosa-12,15,18,21-all-cis-tetraenoyl-CoA [cytosol] + CO2 [cytosol] + CoA [cytosol]. (No5), encoded by ELOVL2.
- 6.6138e-11 prot_Q9BW72 [extracellular] + pmet_HMR_2518 [cytosol] => H2O [cytosol] + trans,cis,cis,cis,cis-2,10,13,16,19-docosapentaenoyl-CoA [cytosol]. (No2), encoded by HIGD2A.
- 6.6138e-11 prot_B0YJ81 [extracellular] + pmet_HMR_2518 [cytosol] => H2O [cytosol] + trans,cis,cis,cis,cis-2,10,13,16,19-docosapentaenoyl-CoA [cytosol]. (No3), encoded by HACD1.
- 6.6138e-11 prot_Q6Y1H2 [extracellular] + pmet_HMR_2518 [cytosol] => H2O [cytosol] + trans,cis,cis,cis,cis-2,10,13,16,19-docosapentaenoyl-CoA [cytosol]. (No4), encoded by HACD2.
- 0.00010288 prot_Q9BW60 [extracellular] + pmet_HMR_2515 [cytosol] => 3-oxo-docosa-10,13,16,19-all-cis-tetraenoyl-CoA [cytosol] + CO2 [cytosol] + CoA [cytosol]. (No2), encoded by ELOVL1.
- 0.00010288 prot_A1L3X0 [extracellular] + pmet_HMR_2515 [cytosol] => 3-oxo-docosa-10,13,16,19-all-cis-tetraenoyl-CoA [cytosol] + CO2 [cytosol] + CoA [cytosol]. (No3), encoded by ELOVL7.
- 0.00010288 prot_Q9H5J4 [extracellular] + pmet_HMR_2515 [cytosol] => 3-oxo-docosa-10,13,16,19-all-cis-tetraenoyl-CoA [cytosol] + CO2 [cytosol] + CoA [cytosol]. (No4), encoded by ELOVL6.
- 0.00010288 prot_Q9NXB9 [extracellular] + pmet_HMR_2515 [cytosol] => 3-oxo-docosa-10,13,16,19-all-cis-tetraenoyl-CoA [cytosol] + CO2 [cytosol] + CoA [cytosol]. (No5), encoded by ELOVL2.
- 6.6138e-11 prot_Q9BW72 [extracellular] + pmet_HMR_2480 [cytosol] => eicosa-(2E,8Z,11Z,14Z,17Z)-pentaenoyl-CoA [cytosol] + H2O [cytosol]. (No2), encoded by HIGD2A.
- 6.6138e-11 prot_B0YJ81 [extracellular] + pmet_HMR_2480 [cytosol] => eicosa-(2E,8Z,11Z,14Z,17Z)-pentaenoyl-CoA [cytosol] + H2O [cytosol]. (No3), encoded by HACD1.
- 6.6138e-11 prot_Q6Y1H2 [extracellular] + pmet_HMR_2480 [cytosol] => eicosa-(2E,8Z,11Z,14Z,17Z)-pentaenoyl-CoA [cytosol] + H2O [cytosol]. (No4), encoded by HACD2.
- 0.00010288 prot_Q9BW60 [extracellular] + pmet_HMR_2475 [cytosol] => 3-keto-eicosa-8,11,14,17-all-cis-tetraenoyl-CoA [cytosol] + CO2 [cytosol] + CoA [cytosol]. (No2), encoded by ELOVL1.
- 0.00010288 prot_A1L3X0 [extracellular] + pmet_HMR_2475 [cytosol] => 3-keto-eicosa-8,11,14,17-all-cis-tetraenoyl-CoA [cytosol] + CO2 [cytosol] + CoA [cytosol]. (No3), encoded by ELOVL7.
- 0.00010288 prot_Q9H5J4 [extracellular] + pmet_HMR_2475 [cytosol] => 3-keto-eicosa-8,11,14,17-all-cis-tetraenoyl-CoA [cytosol] + CO2 [cytosol] + CoA [cytosol]. (No4), encoded by ELOVL6.
- 0.00010288 prot_Q9NXB9 [extracellular] + pmet_HMR_2475 [cytosol] => 3-keto-eicosa-8,11,14,17-all-cis-tetraenoyl-CoA [cytosol] + CO2 [cytosol] + CoA [cytosol]. (No5), encoded by ELOVL2.
- 0.00079365 prot_O60427 [extracellular] + pmet_HMR_2472 [cytosol] => (6Z,9Z,12Z,15Z)-octadecatetraenoyl-CoA [cytosol] + 2 H2O [cytosol] + NADP+ [cytosol]. (No2), encoded by FADS1.
- 0.00079365 prot_Q9Y5Q0 [extracellular] + pmet_HMR_2472 [cytosol] => (6Z,9Z,12Z,15Z)-octadecatetraenoyl-CoA [cytosol] + 2 H2O [cytosol] + NADP+ [cytosol]. (No3), encoded by FADS3.
- (6Z,9Z,12Z,15Z,18Z,21Z)-tetracosahexaenoyl-CoA + O2 => pmet_HMR_2510 in the peroxisome. (arm), encoded by ACOX3 or ACOX1.
- 12.8601 prot_O15254 [extracellular] + pmet_HMR_2510 [peroxisome] => delta2-THA-CoA [peroxisome] + H2O2 [peroxisome]. (No1), encoded by ACOX3.
- delta2-THA-CoA [peroxisome] + H2O [peroxisome] + 1.5288e-07 prot_Q08426 [extracellular] => 3-hydroxy-THA-CoA [peroxisome]. (No1), encoded by EHHADH.
- 3-hydroxy-THA-CoA + NAD+ => pmet_HMR_2512 in the peroxisome. (arm), encoded by EHHADH or HSD17B4.
- 1.5288e-07 prot_Q08426 [extracellular] + pmet_HMR_2512 [peroxisome] => 3-keto-THA-CoA [peroxisome] + H+ [peroxisome] + NADH [peroxisome]. (No1), encoded by EHHADH.
- 3-keto-THA-CoA + CoA => pmet_HMR_2513 in the peroxisome. (arm), encoded by ACAA1 or MYO5B.
- pmet_HMR_2513 [peroxisome] + 1.8769e-05 prot_P09110 [extracellular] => (4Z,7Z,10Z,13Z,16Z,19Z)-docosahexaenoyl-CoA [peroxisome] + acetyl-CoA [peroxisome]. (No1), encoded by ACAA1.
- pmet_HMR_2513 [peroxisome] + 1.8769e-05 prot_Q9ULV0 [extracellular] => (4Z,7Z,10Z,13Z,16Z,19Z)-docosahexaenoyl-CoA [peroxisome] + acetyl-CoA [peroxisome]. (No2), encoded by MYO5B.
- pmet_HMR_2512 [peroxisome] + 1.4172e-06 prot_P51659 [extracellular] => 3-keto-THA-CoA [peroxisome] + H+ [peroxisome] + NADH [peroxisome]. (No2), encoded by HSD17B4.
- pmet_HMR_2510 [peroxisome] + 12.8601 prot_Q15067 [extracellular] => delta2-THA-CoA [peroxisome] + H2O2 [peroxisome]. (No2), encoded by ACOX1.
- linolenoyl-CoA + malonyl-CoA => pmet_HMR_2530 in the cytosol. (arm), encoded by ELOVL5 or ELOVL1 or ELOVL7 or ELOVL6 or ELOVL2.
- 0.00010288 prot_Q9NYP7 [extracellular] + pmet_HMR_2530 [cytosol] => 3-oxoeicosa-cis,cis,cis-11,14,17-trienoyl-CoA [cytosol] + CO2 [cytosol] + CoA [cytosol]. (No1), encoded by ELOVL5.
- 3-oxoeicosa-cis,cis,cis-11,14,17-trienoyl-CoA [cytosol] + H+ [cytosol] + NADPH [cytosol] + 4.7893e-05 prot_Q53GQ0 [extracellular] => (3S)-hydroxy-eicosa-cis,cis,cis-11,14,17-trienoyl-CoA [cytosol] + NADP+ [cytosol]. (No1), encoded by HSD17B12.
- (3S)-hydroxy-eicosa-cis,cis,cis-11,14,17-trienoyl-CoA => pmet_HMR_2535 in the cytosol. (arm), encoded by HACD3 or HIGD2A or HACD1 or HACD2.
- 6.6138e-11 prot_Q9P035 [extracellular] + pmet_HMR_2535 [cytosol] => H2O [cytosol] + trans,cis,cis,cis-2,11,14,17-eicosatetraenoyl-CoA [cytosol]. (No1), encoded by HACD3.
- H+ [cytosol] + NADPH [cytosol] + trans,cis,cis,cis-2,11,14,17-eicosatetraenoyl-CoA [cytosol] + 0.0016244 prot_Q9NZ01 [extracellular] => (11Z,14Z,17Z)-eicosatrienoyl-CoA [cytosol] + NADP+ [cytosol]. (No1), encoded by TECR.
- (11Z,14Z,17Z)-eicosatrienoyl-CoA + malonyl-CoA => pmet_HMR_2540 in the cytosol. (arm), encoded by ELOVL5 or ELOVL1 or ELOVL7 or ELOVL6 or ELOVL2.
- 0.00010288 prot_Q9NYP7 [extracellular] + pmet_HMR_2540 [cytosol] => 3-oxo-docosa-13,16,19-all-cis-trienoyl-CoA [cytosol] + CO2 [cytosol] + CoA [cytosol]. (No1), encoded by ELOVL5.
- 3-oxo-docosa-13,16,19-all-cis-trienoyl-CoA [cytosol] + H+ [cytosol] + NADPH [cytosol] + 4.7893e-05 prot_Q53GQ0 [extracellular] => 3(S)-hydroxy-docosa-13,16,19-all-cis-trienoyl-CoA [cytosol] + NADP+ [cytosol]. (No1), encoded by HSD17B12.
- 3(S)-hydroxy-docosa-13,16,19-all-cis-trienoyl-CoA => pmet_HMR_2542 in the cytosol. (arm), encoded by HACD3 or HIGD2A or HACD1 or HACD2.
- 6.6138e-11 prot_Q9P035 [extracellular] + pmet_HMR_2542 [cytosol] => H2O [cytosol] + trans,cis,cis,cis-2,13,16,19-docosatetraenoyl-CoA [cytosol]. (No1), encoded by HACD3.
- H+ [cytosol] + NADPH [cytosol] + trans,cis,cis,cis-2,13,16,19-docosatetraenoyl-CoA [cytosol] + 0.0016244 prot_Q9NZ01 [extracellular] => 13,16,19-docosatrienoyl-CoA [cytosol] + NADP+ [cytosol]. (No1), encoded by TECR.
- 6.6138e-11 prot_Q9BW72 [extracellular] + pmet_HMR_2542 [cytosol] => H2O [cytosol] + trans,cis,cis,cis-2,13,16,19-docosatetraenoyl-CoA [cytosol]. (No2), encoded by HIGD2A.
- 6.6138e-11 prot_B0YJ81 [extracellular] + pmet_HMR_2542 [cytosol] => H2O [cytosol] + trans,cis,cis,cis-2,13,16,19-docosatetraenoyl-CoA [cytosol]. (No3), encoded by HACD1.
- 6.6138e-11 prot_Q6Y1H2 [extracellular] + pmet_HMR_2542 [cytosol] => H2O [cytosol] + trans,cis,cis,cis-2,13,16,19-docosatetraenoyl-CoA [cytosol]. (No4), encoded by HACD2.
- 0.00010288 prot_Q9BW60 [extracellular] + pmet_HMR_2540 [cytosol] => 3-oxo-docosa-13,16,19-all-cis-trienoyl-CoA [cytosol] + CO2 [cytosol] + CoA [cytosol]. (No2), encoded by ELOVL1.
- 0.00010288 prot_A1L3X0 [extracellular] + pmet_HMR_2540 [cytosol] => 3-oxo-docosa-13,16,19-all-cis-trienoyl-CoA [cytosol] + CO2 [cytosol] + CoA [cytosol]. (No3), encoded by ELOVL7.
- 0.00010288 prot_Q9H5J4 [extracellular] + pmet_HMR_2540 [cytosol] => 3-oxo-docosa-13,16,19-all-cis-trienoyl-CoA [cytosol] + CO2 [cytosol] + CoA [cytosol]. (No4), encoded by ELOVL6.
- 0.00010288 prot_Q9NXB9 [extracellular] + pmet_HMR_2540 [cytosol] => 3-oxo-docosa-13,16,19-all-cis-trienoyl-CoA [cytosol] + CO2 [cytosol] + CoA [cytosol]. (No5), encoded by ELOVL2.
- 6.6138e-11 prot_Q9BW72 [extracellular] + pmet_HMR_2535 [cytosol] => H2O [cytosol] + trans,cis,cis,cis-2,11,14,17-eicosatetraenoyl-CoA [cytosol]. (No2), encoded by HIGD2A.
- 6.6138e-11 prot_B0YJ81 [extracellular] + pmet_HMR_2535 [cytosol] => H2O [cytosol] + trans,cis,cis,cis-2,11,14,17-eicosatetraenoyl-CoA [cytosol]. (No3), encoded by HACD1.
- 6.6138e-11 prot_Q6Y1H2 [extracellular] + pmet_HMR_2535 [cytosol] => H2O [cytosol] + trans,cis,cis,cis-2,11,14,17-eicosatetraenoyl-CoA [cytosol]. (No4), encoded by HACD2.
- 0.00010288 prot_Q9BW60 [extracellular] + pmet_HMR_2530 [cytosol] => 3-oxoeicosa-cis,cis,cis-11,14,17-trienoyl-CoA [cytosol] + CO2 [cytosol] + CoA [cytosol]. (No2), encoded by ELOVL1.
- 0.00010288 prot_A1L3X0 [extracellular] + pmet_HMR_2530 [cytosol] => 3-oxoeicosa-cis,cis,cis-11,14,17-trienoyl-CoA [cytosol] + CO2 [cytosol] + CoA [cytosol]. (No3), encoded by ELOVL7.
- 0.00010288 prot_Q9H5J4 [extracellular] + pmet_HMR_2530 [cytosol] => 3-oxoeicosa-cis,cis,cis-11,14,17-trienoyl-CoA [cytosol] + CO2 [cytosol] + CoA [cytosol]. (No4), encoded by ELOVL6.
- 0.00010288 prot_Q9NXB9 [extracellular] + pmet_HMR_2530 [cytosol] => 3-oxoeicosa-cis,cis,cis-11,14,17-trienoyl-CoA [cytosol] + CO2 [cytosol] + CoA [cytosol]. (No5), encoded by ELOVL2.
- EPA [cytosol] + O2 [cytosol] + 0.034722 prot_P09917 [extracellular] => 5(S)-HpEPE [cytosol]. (No1), encoded by ALOX5.
- 5(S)-HpEPE => H2O + leukotriene A5 in the cytosol. HMR_2549, no gene assigned.
- H2O + leukotriene A5 => 5(S)-HpEPE in the cytosol. (reversible), no gene assigned.
- H2O [cytosol] + leukotriene A5 [cytosol] + 0.00013355 prot_P09960 [extracellular] => leukotriene B5 [cytosol]. (No1), encoded by LTA4H.
- leukotriene B5 + NADPH + O2 => pmet_HMR_2553 in the cytosol. (arm), encoded by CYP4F11 or CYP4F2 or CYP4F3.
- 0.0006065 prot_Q9HBI6 [extracellular] + pmet_HMR_2553 [cytosol] => 20-hydroxy-LTB5 [cytosol] + H2O [cytosol] + NADP+ [cytosol]. (No1), encoded by CYP4F11.
- pmet_HMR_2553 [cytosol] + 0.0006065 prot_P78329 [extracellular] => 20-hydroxy-LTB5 [cytosol] + H2O [cytosol] + NADP+ [cytosol]. (No2), encoded by CYP4F2.
- pmet_HMR_2553 [cytosol] + 9.1075e-06 prot_Q08477 [extracellular] => 20-hydroxy-LTB5 [cytosol] + H2O [cytosol] + NADP+ [cytosol]. (No3), encoded by CYP4F3.
- leukotriene B5 [cytosol] + 0.00013355 prot_P09960 [extracellular] => H2O [cytosol] + leukotriene A5 [cytosol]. (reversible) (No1), encoded by LTA4H.
- leukotriene B5 + NADPH + O2 => pmet_HMR_2555 in the endoplasmic reticulum. (arm), encoded by CYP4F11 or CYP4F2 or CYP4F3.
- 0.0006065 prot_Q9HBI6 [extracellular] + pmet_HMR_2555 [endoplasmic reticulum] => 20-hydroxy-LTB5 [endoplasmic reticulum] + H2O [endoplasmic reticulum] + NADP+ [endoplasmic reticulum]. (No1), encoded by CYP4F11.
- 0.0006065 prot_P78329 [extracellular] + pmet_HMR_2555 [endoplasmic reticulum] => 20-hydroxy-LTB5 [endoplasmic reticulum] + H2O [endoplasmic reticulum] + NADP+ [endoplasmic reticulum]. (No2), encoded by CYP4F2.
- 9.1075e-06 prot_Q08477 [extracellular] + pmet_HMR_2555 [endoplasmic reticulum] => 20-hydroxy-LTB5 [endoplasmic reticulum] + H2O [endoplasmic reticulum] + NADP+ [endoplasmic reticulum]. (No3), encoded by CYP4F3.
- EPA + O2 => pmet_HMR_2557 in the cytosol. (arm), encoded by PTGS2 or PTGS1.
- pmet_HMR_2557 [cytosol] + 5.2659e-08 prot_P35354 [extracellular] => 15(R)-HpEPE [cytosol]. (No1), encoded by PTGS2.
- 15(R)-HpEPE + 2 H+ => 15(R)-HEPE + H2O in the cytosol. (reversible), no gene assigned.
- 15(R)-HEPE + H2O => 15(R)-HpEPE + 2 H+ in the cytosol. HMR 2560, no gene assigned.
- 15(R)-HEPE [cytosol] + O2 [cytosol] + 0.034722 prot_P09917 [extracellular] => 5(S),6(S)-epoxy-15(R)-HEPE [cytosol] + H2O [cytosol]. (No1), encoded by ALOX5.
- 5(S),6(S)-epoxy-15(R)-HEPE + H2O => pmet_HMR_2562 in the cytosol. (arm), encoded by EPHX2 or EPHX1.
- 5.5556e-05 prot_P34913 [extracellular] + pmet_HMR_2562 [cytosol] => 15-epi-lipoxin B5 [cytosol]. (No1), encoded by EPHX2.
- 0.00020745 prot_P07099 [extracellular] + pmet_HMR_2562 [cytosol] => 15-epi-lipoxin B5 [cytosol]. (No2), encoded by EPHX1.
- 5(S),6(S)-epoxy-15(R)-HEPE + H2O => pmet_HMR_2563 in the cytosol. (arm), encoded by EPHX2 or EPHX1.
- 5.5556e-05 prot_P34913 [extracellular] + pmet_HMR_2563 [cytosol] => 15-epi-lipoxin A5 [cytosol] + H+ [cytosol]. (No1), encoded by EPHX2.
- 0.00020745 prot_P07099 [extracellular] + pmet_HMR_2563 [cytosol] => 15-epi-lipoxin A5 [cytosol] + H+ [cytosol]. (No2), encoded by EPHX1.
- pmet_HMR_2557 [cytosol] + 5.2659e-08 prot_P23219 [extracellular] => 15(R)-HpEPE [cytosol]. (No2), encoded by PTGS1.
- EPA + O2 => pmet_HMR_2570 in the endoplasmic reticulum. (arm), encoded by PTGS2 or PTGS1.
- 5.2659e-08 prot_P35354 [extracellular] + pmet_HMR_2570 [endoplasmic reticulum] => 15(R)-HpEPE [endoplasmic reticulum]. (No1), encoded by PTGS2.
- 15(R)-HpEPE + 2 H+ => 15(R)-HEPE + H2O in the endoplasmic reticulum. (reversible), no gene assigned.
- 15(R)-HEPE + H2O => 15(R)-HpEPE + 2 H+ in the endoplasmic reticulum. HMR 2571, no gene assigned.
- 15(R)-HEPE [endoplasmic reticulum] + O2 [endoplasmic reticulum] + 0.034722 prot_P09917 [extracellular] => 5(S),6(S)-epoxy-15(R)-HEPE [endoplasmic reticulum] + H2O [endoplasmic reticulum]. (No1), encoded by ALOX5.
- 5(S),6(S)-epoxy-15(R)-HEPE + H2O => pmet_HMR_2573 in the endoplasmic reticulum. (arm), encoded by EPHX2 or EPHX1.
- 5.5556e-05 prot_P34913 [extracellular] + pmet_HMR_2573 [endoplasmic reticulum] => 15-epi-lipoxin A5 [endoplasmic reticulum] + H+ [endoplasmic reticulum]. (No1), encoded by EPHX2.
- 0.00020745 prot_P07099 [extracellular] + pmet_HMR_2573 [endoplasmic reticulum] => 15-epi-lipoxin A5 [endoplasmic reticulum] + H+ [endoplasmic reticulum]. (No2), encoded by EPHX1.
- 5(S),6(S)-epoxy-15(R)-HEPE + H2O => pmet_HMR_2574 in the endoplasmic reticulum. (arm), encoded by EPHX2 or EPHX1.
- 5.5556e-05 prot_P34913 [extracellular] + pmet_HMR_2574 [endoplasmic reticulum] => 15-epi-lipoxin B5 [endoplasmic reticulum]. (No1), encoded by EPHX2.
- 0.00020745 prot_P07099 [extracellular] + pmet_HMR_2574 [endoplasmic reticulum] => 15-epi-lipoxin B5 [endoplasmic reticulum]. (No2), encoded by EPHX1.
- 5.2659e-08 prot_P23219 [extracellular] + pmet_HMR_2570 [endoplasmic reticulum] => 15(R)-HpEPE [endoplasmic reticulum]. (No2), encoded by PTGS1.
- EPA + O2 => pmet_HMR_2576 in the peroxisome. (arm), encoded by PTGS2 or PTGS1.
- 5.2659e-08 prot_P35354 [extracellular] + pmet_HMR_2576 [peroxisome] => 15(R)-HpEPE [peroxisome]. (No1), encoded by PTGS2.
- 15(R)-HpEPE + 2 H+ => 15(R)-HEPE + H2O in the peroxisome. (reversible), no gene assigned.
- 15(R)-HEPE + H2O => 15(R)-HpEPE + 2 H+ in the peroxisome. HMR_2577, no gene assigned.
- 15(R)-HEPE [peroxisome] + O2 [peroxisome] + 0.034722 prot_P09917 [extracellular] => 5(S),6(S)-epoxy-15(R)-HEPE [peroxisome] + H2O [peroxisome]. (No1), encoded by ALOX5.
- 5(S),6(S)-epoxy-15(R)-HEPE + H2O => pmet_HMR_2579 in the peroxisome. (arm), encoded by EPHX2 or EPHX1.
- 5.5556e-05 prot_P34913 [extracellular] + pmet_HMR_2579 [peroxisome] => 15-epi-lipoxin A5 [peroxisome] + H+ [peroxisome]. (No1), encoded by EPHX2.
- 0.00020745 prot_P07099 [extracellular] + pmet_HMR_2579 [peroxisome] => 15-epi-lipoxin A5 [peroxisome] + H+ [peroxisome]. (No2), encoded by EPHX1.
- 5(S),6(S)-epoxy-15(R)-HEPE + H2O => pmet_HMR_2580 in the peroxisome. (arm), encoded by EPHX2 or EPHX1.
- 5.5556e-05 prot_P34913 [extracellular] + pmet_HMR_2580 [peroxisome] => 15-epi-lipoxin B5 [peroxisome]. (No1), encoded by EPHX2.
- 0.00020745 prot_P07099 [extracellular] + pmet_HMR_2580 [peroxisome] => 15-epi-lipoxin B5 [peroxisome]. (No2), encoded by EPHX1.
- 5.2659e-08 prot_P23219 [extracellular] + pmet_HMR_2576 [peroxisome] => 15(R)-HpEPE [peroxisome]. (No2), encoded by PTGS1.
- 5(S)-HEPE + NADP+ => pmet_HMR_2546 in the cytosol. (arm), encoded by DHRS4 or CBR1.
- pmet_HMR_2546 [cytosol] + 1.1431e-06 prot_Q9BTZ2 [extracellular] => 5-oxo-EPE [cytosol] + H+ [cytosol] + NADPH [cytosol]. (No1), encoded by DHRS4.
- 5-oxo-EPE + H+ + NADPH => pmet_HMR_2546_REV in the cytosol. (reversible) (arm), encoded by DHRS4 or CBR1.
- 1.5518e-06 prot_Q9BTZ2 [extracellular] + pmet_HMR_2546_REV [cytosol] => 5(S)-HEPE [cytosol] + NADP+ [cytosol]. (reversible) (No1), encoded by DHRS4.
- 1.5518e-06 prot_P16152 [extracellular] + pmet_HMR_2546_REV [cytosol] => 5(S)-HEPE [cytosol] + NADP+ [cytosol]. (reversible) (No2), encoded by CBR1.
- pmet_HMR_2546 [cytosol] + 1.1431e-06 prot_P16152 [extracellular] => 5-oxo-EPE [cytosol] + H+ [cytosol] + NADPH [cytosol]. (No2), encoded by CBR1.
- 5(S)-HEPE + NADP+ => pmet_HMR_2548 in the peroxisome. (arm), encoded by DHRS4 or CBR1.
- 1.1431e-06 prot_Q9BTZ2 [extracellular] + pmet_HMR_2548 [peroxisome] => 5-oxo-EPE [peroxisome] + H+ [peroxisome] + NADPH [peroxisome]. (No1), encoded by DHRS4.
- 5-oxo-EPE + H+ + NADPH => pmet_HMR_2548_REV in the peroxisome. (reversible) (arm), encoded by DHRS4 or CBR1.
- 1.5518e-06 prot_Q9BTZ2 [extracellular] + pmet_HMR_2548_REV [peroxisome] => 5(S)-HEPE [peroxisome] + NADP+ [peroxisome]. (reversible) (No1), encoded by DHRS4.
- 1.5518e-06 prot_P16152 [extracellular] + pmet_HMR_2548_REV [peroxisome] => 5(S)-HEPE [peroxisome] + NADP+ [peroxisome]. (reversible) (No2), encoded by CBR1.
- 1.1431e-06 prot_P16152 [extracellular] + pmet_HMR_2548 [peroxisome] => 5-oxo-EPE [peroxisome] + H+ [peroxisome] + NADPH [peroxisome]. (No2), encoded by CBR1.
- H2O + leukotriene C5 => pmet_HMR_2556 in the cytosol. (arm), encoded by GGT5 or GGT1 or GGTLC2 or GGT7 or GGT2.
- 2.4155e-07 prot_P36269 [extracellular] + pmet_HMR_2556 [cytosol] => glutamate [cytosol] + leukotriene D5 [cytosol]. (No1), encoded by GGT5.
- glutamate + leukotriene D5 => pmet_HMR_2556_REV in the cytosol. (reversible) (arm), encoded by GGT5 or GGT1 or GGTLC2 or GGT7 or GGT2.
- 2.4155e-07 prot_P36269 [extracellular] + pmet_HMR_2556_REV [cytosol] => H2O [cytosol] + leukotriene C5 [cytosol]. (reversible) (No1), encoded by GGT5.
- 2.4155e-07 prot_P19440 [extracellular] + pmet_HMR_2556_REV [cytosol] => H2O [cytosol] + leukotriene C5 [cytosol]. (reversible) (No2), encoded by GGT1.
- 2.4155e-07 prot_Q14390 [extracellular] + pmet_HMR_2556_REV [cytosol] => H2O [cytosol] + leukotriene C5 [cytosol]. (reversible) (No3), encoded by GGTLC2.
- 2.4155e-07 prot_Q9UJ14 [extracellular] + pmet_HMR_2556_REV [cytosol] => H2O [cytosol] + leukotriene C5 [cytosol]. (reversible) (No4), encoded by GGT7.
- 2.4155e-07 prot_P36268 [extracellular] + pmet_HMR_2556_REV [cytosol] => H2O [cytosol] + leukotriene C5 [cytosol]. (reversible) (No5), encoded by GGT2.
- 2.4155e-07 prot_P19440 [extracellular] + pmet_HMR_2556 [cytosol] => glutamate [cytosol] + leukotriene D5 [cytosol]. (No2), encoded by GGT1.
- 2.4155e-07 prot_Q14390 [extracellular] + pmet_HMR_2556 [cytosol] => glutamate [cytosol] + leukotriene D5 [cytosol]. (No3), encoded by GGTLC2.
- 2.4155e-07 prot_Q9UJ14 [extracellular] + pmet_HMR_2556 [cytosol] => glutamate [cytosol] + leukotriene D5 [cytosol]. (No4), encoded by GGT7.
- 2.4155e-07 prot_P36268 [extracellular] + pmet_HMR_2556 [cytosol] => glutamate [cytosol] + leukotriene D5 [cytosol]. (No5), encoded by GGT2.

Genes: TBCB, FADS2, FADS1, FADS3, ELOVL5, ELOVL1, ELOVL7, ELOVL6, ELOVL2, HSD17B12, HACD3, HIGD2A, HACD1, HACD2, TECR, ACOX3, ACOX1, EHHADH, HSD17B4, ACAA1, MYO5B, ALOX5, DHRS4, CBR1, LTA4H, CYP4F11, CYP4F2, CYP4F3, GGT5, GGT1, GGTLC2, GGT7, GGT2, PTGS2, PTGS1, EPHX2, EPHX1, PTGES3, PTGES2